One subsystem of Corynebacterium-Pseudopelargi (paromita98/RECONSTRUCTION-OF-GENOME-SCALE-METABOLIC-MODEL), a genome-scale metabolic model of Corynebacterium pseudopelargi: 6 reactions and 3 genes.

1. 2-dehydropantoate formaldehyde-lyase (3-methyl-2-oxobutanoate-forming), EC 2.1.2.11
   Formaldehyde + 3-Methyl-2-oxobutanoate => 2-Dehydropantoate  (cytosol)
   Genes: NZ_CP033898_1_2314465_2315247

2. 5,10-Methylenetetrahydrofolate:3-methyl-2-oxobutanoate hydroxymethyltransferase, EC 2.1.2.11
   H2O + 5-10-Methylenetetrahydrofolate + 3-Methyl-2-oxobutanoate <=> Tetrahydrofolate + 2-Dehydropantoate  (cytosol)
   Genes: NZ_CP033898_1_2314465_2315247

3. (R)-Pantoate:beta-alanine ligase (AMP-forming), EC 6.3.2.1
   ATP + beta-Alanine + Pantoate => PPi + 2 H+ + AMP + PAN  (cytosol)
   Genes: NZ_CP033898_1_2315295_2316068

4. ATP:pantothenate 4'-phosphotransferase, EC 2.7.1.33
   ATP + PAN => H+ + ADP + 4-phosphopantothenate  (cytosol)
   Genes: NZ_CP033898_1_1576703_1577620

5. ATP:pantothenate 4'-phosphotransferase, EC 2.7.1.33
   ATP + Pantetheine => H+ + ADP + Phosphopantetheine  (cytosol)
   Genes: NZ_CP033898_1_1576703_1577620

6. ATP:pantothenate 4'-phosphotransferase, EC 2.7.1.33
   ATP + N-Pantothenoylcysteine => H+ + ADP + (R)-4'-Phosphopantothenoyl-L-cysteine  (cytosol)
   Genes: NZ_CP033898_1_1576703_1577620

Subsystem: phosphopantothenate biosynthesis I